Pathway: Sulfoquinovose metabolism - Propionibacterium australiense
KEGG pathway paus00566
Organism: Propionibacterium australiense (Prokaryotes > Bacteria > Actinomycetota > Propionibacterium)
Genes are placed on KEGG's reference pathway by orthology. The organism may not use every step.

[Reactions]
  (2R)-3-Sulfolactate <=> 3-Sulfopyruvate. (2R)-3-Sulfolactate + NAD+ <=> 3-Sulfopyruvate + NADH + H+ (R07136, EC 1.1.1.37). Catalysed by malate dehydrogenase: mdh_2 (NCTC13651_01724).
